Organism: Xenorhabdus ishibashii. Proteins placed by automatic annotation (unreviewed entries).

Member: D-alanine--D-alanine ligase (EC 6.3.2.4). Genes: ddl (Xish_00727, A0A2D0KDV2)
  2 D-alanine + ATP = D-alanyl-D-alanine + ADP + phosphate + H(+) [RHEA:11224]
Member: UDP-N-acetylmuramate dehydrogenase (EC 1.3.1.98). Genes: murB (Xish_01511, A0A2D0KGG4)
  UDP-N-acetyl-alpha-D-muramate + NADP(+) = UDP-N-acetyl-3-O-(1-carboxyvinyl)-alpha-D-glucosamine + NADPH + H(+) [RHEA:12248]
Member: glutamate racemase (EC 5.1.1.3). Genes: murI (Xish_01520, A0A2D0KFX8)
  L-glutamate = D-glutamate [RHEA:12813]
Member: UDP-N-acetylmuramoyl-L-alanine--D-glutamate ligase (EC 6.3.2.9). Genes: murD (Xish_00723, A0A2D0KDT8)
  UDP-N-acetyl-alpha-D-muramoyl-L-alanine + D-glutamate + ATP = UDP-N-acetyl-alpha-D-muramoyl-L-alanyl-D-glutamate + ADP + phosphate + H(+) [RHEA:16429]
Member: UDP-N-acetylglucosamine 1-carboxyvinyltransferase (EC 2.5.1.7). Genes: murA (Xish_02118, A0A2D0KHM8)
  phosphoenolpyruvate + UDP-N-acetyl-alpha-D-glucosamine = UDP-N-acetyl-3-O-(1-carboxyvinyl)-alpha-D-glucosamine + phosphate [RHEA:18681]
Member: UDP-N-acetylmuramate--L-alanine ligase (EC 6.3.2.8). Genes: murC (Xish_00726, A0A2D0KDS8)
  UDP-N-acetyl-alpha-D-muramate + L-alanine + ATP = UDP-N-acetyl-alpha-D-muramoyl-L-alanine + ADP + phosphate + H(+) [RHEA:23372]
Member: UDP-N-acetylmuramoyl-L-alanyl-D-glutamate--2,6-diaminopimelate ligase (EC 6.3.2.13). Genes: murE (Xish_00720, A0A2D0KDS0)
  UDP-N-acetyl-alpha-D-muramoyl-L-alanyl-D-glutamate + meso-2,6-diaminopimelate + ATP = UDP-N-acetyl-alpha-D-muramoyl-L-alanyl-gamma-D-glutamyl-meso-2,6-diaminopimelate + ADP + phosphate + H(+) [RHEA:23676]
Member: peptidoglycan glycosyltransferase (EC 2.4.99.28). Genes: ftsW (Xish_00724, A0A2D0KEC8), Xish_00846 (A0A2D0KEG1), Xish_01694 (A0A2D0KGY0), mtgA (Xish_02134, A0A2D0KHK4), mrdB (Xish_02722, A0A2D0KJ73)
  [GlcNAc-(1->4)-Mur2Ac(oyl-L-Ala-gamma-D-Glu-L-Lys-D-Ala-D-Ala)](n)-di-trans,octa-cis-undecaprenyl diphosphate + beta-D-GlcNAc-(1->4)-Mur2Ac(oyl-L-Ala-gamma-D-Glu-L-Lys-D-Ala-D-Ala)-di-trans,octa-cis-undecaprenyl diphosphate = [GlcNAc-(1->4)-Mur2Ac(oyl-L-Ala-gamma-D-Glu-L-Lys-D-Ala-D-Ala)](n+1)-di-trans,octa-cis-undecaprenyl diphosphate + di-trans,octa-cis-undecaprenyl diphosphate + H(+) [RHEA:23708]
Member: UDP-N-acetylmuramoyl-tripeptide--D-alanyl-D-alanine ligase (EC 6.3.2.10). Genes: murF (Xish_00721, A0A2D0KDR6)
  D-alanyl-D-alanine + UDP-N-acetyl-alpha-D-muramoyl-L-alanyl-gamma-D-glutamyl-meso-2,6-diaminopimelate + ATP = UDP-N-acetyl-alpha-D-muramoyl-L-alanyl-gamma-D-glutamyl-meso-2,6-diaminopimeloyl-D-alanyl-D-alanine + ADP + phosphate + H(+) [RHEA:28374]
Member: phospho-N-acetylmuramoyl-pentapeptide-transferase (EC 2.7.8.13). Genes: mraY (Xish_00722, A0A2D0KE31)
  UDP-N-acetyl-alpha-D-muramoyl-L-alanyl-gamma-D-glutamyl-meso-2,6-diaminopimeloyl-D-alanyl-D-alanine + di-trans,octa-cis-undecaprenyl phosphate = di-trans,octa-cis-undecaprenyl diphospho-N-acetyl-alpha-D-muramoyl-L-alanyl-D-glutamyl-meso-2,6-diaminopimeloyl-D-alanyl-D-alanine + UMP [RHEA:28386]
Member: undecaprenyldiphospho-muramoylpentapeptide beta-N-acetylglucosaminyltransferase (EC 2.4.1.227). Genes: murG (Xish_00725, A0A2D0KDU8)
  di-trans,octa-cis-undecaprenyl diphospho-N-acetyl-alpha-D-muramoyl-L-alanyl-D-glutamyl-meso-2,6-diaminopimeloyl-D-alanyl-D-alanine + UDP-N-acetyl-alpha-D-glucosamine = di-trans,octa-cis-undecaprenyl diphospho-[N-acetyl-alpha-D-glucosaminyl-(1->4)]-N-acetyl-alpha-D-muramoyl-L-alanyl-D-glutamyl-meso-2,6-diaminopimeloyl-D-alanyl-D-alanine + UDP + H(+) [RHEA:31227]
Other members. Genes: murJ (Xish_03299, A0A2D0K9M0), Xish_03566 (A0A2D0KAD0), Xish_00469 (A0A2D0KD24), Xish_00418 (A0A2D0KD94), ftsI (Xish_00719, A0A2D0KDX8), Xish_02720 (A0A2D0KJ54), mrdA (Xish_02723, A0A2D0KJS6)

Pathway: peptidoglycan biosynthesis (cell wall biogenesis) in Xenorhabdus ishibashii.
